A KEGG organism pathway
Organism: Ferroglobus placidus (Prokaryotes > Archaea > Methanobacteriota > Ferroglobus)
Projected from a reference pathway through KEGG orthologs, so not all of it need apply to this organism.

## Genes
- Ferp_0555: Transcription factor TFIIB cyclin-related protein [K03124]
- Ferp_1389: Transcription factor TFIIB cyclin-related protein [K03124]
- Ferp_0973: TATA-box binding family protein [K03120]
- Ferp_0244: Transcription factor TFIIE, alpha subunit [K03136]
- Ferp_0468: type III restriction protein res subunit [K10843; EC 5.6.2.4]

Name of this pathway: Basal transcription factors - Ferroglobus placidus
KEGG pathway fpl03022
Class: Genetic Information Processing > Transcription
